Gluconeogenesis in Planotetraspora kaengkrachanensis

Class: Carbohydrate biosynthesis. Proteins placed by automatic annotation (unreviewed entries).

Member: phosphoenolpyruvate carboxykinase (GTP) (EC 4.1.1.32). Genes: pckG (Pka01_34040, A0A8J3LX18)
  oxaloacetate + GTP = phosphoenolpyruvate + GDP + CO2 [RHEA:10388]
Member: fructose-bisphosphatase (EC 3.1.3.11). Genes: Pka01_33780 (A0A8J3PRW4)
  beta-D-fructose 1,6-bisphosphate + H2O = beta-D-fructose 6-phosphate + phosphate [RHEA:11064]
Member: glucose-6-phosphate isomerase (EC 5.3.1.9). Genes: pgi_1 (Pka01_58700, A0A8J3PXK9)
  alpha-D-glucose 6-phosphate = beta-D-fructose 6-phosphate [RHEA:11816]
Member: triose-phosphate isomerase (EC 5.3.1.1). Genes: tpiA (Pka01_60140, A0A8J3V9R5)
  D-glyceraldehyde 3-phosphate = dihydroxyacetone phosphate [RHEA:18585]
